Rubisco shunt

Organism: Populus trichocarpa
Source: PoplarCyc Gramene table (computationally predicted pathway/genome database)

Identifier: PWY-5723
Pathway class: Generation of Precursor Metabolites and Energy
Linked pathways: pyruvate -> acetyl-CoA biosynthesis I (pyruvate dehydrogenase complex)
Evidence in the reference record: computational

Summary (from the reference record of this pathway):
Oil is a major carbon reserve in most plant seeds. Conversion of carbohydrates to oil is generally achieved by glycolysis I and glycolysis IV (plant cytosol). Pyruvate, the end product of glycolysis, is further decarboxylated to acetyl-CoA, the precursor for fatty acid and oil biosynthesis. However, in the process, one-third of carbon is lost as CO2. An elegant experiment recently reported by Schwender et. al.[PMID 15592419], illustrated the existence of a Rubisco shunt. Comparing to glycolysis, the Rubisco shunt results in an increase of carbon conversion efficiency, yielding 20% more acetyl-CoA with 40% less carbon loss. They further showed that in oilseed rape, the Rubisco shunt is responsible for the production of 37% -75% of phosphoglycerate in the developing embryo. There are three stages in the Rubisco shunt. Stage I is composed of the non-oxidative pentose phosphate pathway (in reverse direction of what is shown in pentose phosphate pathway (non-oxidative branch)), where a series re-arrangement of carbon skeleton converts the six-carbon sugar fructose-6-phosphate to the five-carbon sugar ribulose-5-phosphate. Ribulose-5-phosphate is further converted to ribulose-1,5-bisphosphate. The net change is: 5 fructose-6-phosphate = 6 ribulose-1,5-bisphosphate Stage II is catalyzed by the carboxylase activity of Rubisco, which fixes one molecule CO2 with one molecule ribulose-1,5-bisphosphate yielding two molecules three-carbon phosphoglycerate. The net change is: 6 ribulose-1,5-bisphosphate + 6 CO2 = 12 phosphoglycerate In stage III, phosphoglycerate is converted to pyruvate via the later steps of glycolysis. Pyruvate is further metabolized to acetyl-CoA which fuels fatty acid biosynthesis (fatty acid biosynthesis initiation I and seed oil (triacylglycerol biosynthesis) accumulation. The net change is: 12 phosphoglycerate = 12 acetyl-CoA + 12 CO2 Overall, the net carbon stoichiometry via Rubisco shunt is: 5 fructose-6-phosphate = 12 acetyl-CoA + 6 CO2 Comparing to glycolysis: 5 fructose-6-phosphate = 10 acetyl-CoA + 10 CO2 Thus Rubisco shunt allows the conversion of carbohydrate into 20% more acetyl-CoA than glycolysis, and has 40% less carbon loss as CO2. Note that there is no active Calvin-Benson-Bassham cycle following the Rubisco step in developing seeds. This allows the continuation of Rubisco shunt to stage III. The whole pathway is located in the plastid.

Reaction steps:
1. β-D-fructofuranose 6-phosphate + D-glyceraldehyde 3-phosphate <=> D-erythrose 4-phosphate + D-xylulose 5-phosphate (EC 2.2.1.1; 2TRANSKETO-RXN)
   enzyme: transketolase, encoded by GDPS-47921, GDPS-53218, GDPS-47268
2. β-D-fructofuranose 6-phosphate + D-erythrose 4-phosphate <=> D-sedoheptulose 7-phosphate + D-glyceraldehyde 3-phosphate (EC 2.2.1.2; TRANSALDOL-RXN)
   enzyme: transaldolase, encoded by GDPS-49583, GDPS-49599, GDPS-48811
3. D-sedoheptulose 7-phosphate + D-glyceraldehyde 3-phosphate <=> D-ribose 5-phosphate + D-xylulose 5-phosphate (EC 2.2.1.1; 1TRANSKETO-RXN)
   enzyme: transketolase, encoded by GDPS-47921, GDPS-53218, GDPS-47268
4. D-ribose 5-phosphate <=> D-ribulose 5-phosphate (EC 5.3.1.6; RIB5PISOM-RXN)
   enzyme: ribose-5-phosphate isomerase, encoded by GDPS-47748, GDPS-47760, GDPS-46767, GDPS-46453, GDPS-48291, GDPS-53928, GDPS-53905
5. D-xylulose 5-phosphate <=> D-ribulose 5-phosphate (EC 5.1.3.1; RIBULP3EPIM-RXN)
   enzyme: ribulose-phosphate 3-epimerase, encoded by GDPS-51899, GDPS-47618, GDPS-51898, GDPS-51902, GDPS-51897, GDPS-51901, GDPS-51900
   follows step 3
6. D-ribulose 5-phosphate + ATP => H+ + D-ribulose-1,5-bisphosphate + ADP (EC 2.7.1.19; PHOSPHORIBULOKINASE-RXN)
   enzyme: phosphoribulokinase, encoded by GDPS-50141, GDPS-46837
   follows step 4
7. D-ribulose-1,5-bisphosphate + CO2 + H2O => 2 3-phospho-D-glycerate + 2 H+ (EC 4.1.1.39; RIBULOSE-BISPHOSPHATE-CARBOXYLASE-RXN)
   enzyme: ribulose-bisphosphate carboxylase, encoded by GDPS-47135, GDPS-46373, GDPS-45901, GDPS-47391
8. 3-phospho-D-glycerate <=> 2-phospho-D-glycerate (EC 5.4.2.12; 3PGAREARR-RXN)
   enzyme: phosphoglycerate mutase, encoded by GDPS-52333, GDPS-47779, GDPS-47780, GDPS-52542, GDPS-53138, GDPS-49096, GDPS-53324, GDPS-51001, GDPS-48853, GDPS-53070, GDPS-48071, GDPS-49701, GDPS-48852
9. 2-phospho-D-glycerate <=> phosphoenolpyruvate + H2O (EC 4.2.1.11; 2PGADEHYDRAT-RXN)
   enzyme: phosphopyruvate hydratase, encoded by GDPS-49400, GDPS-49399, GDPS-49888, GDPS-52274, GDPS-52678, GDPS-49686
   follows step 7
10. H+ + phosphoenolpyruvate + ADP => pyruvate + ATP (EC 2.7.1.40; PEPDEPHOS-RXN)
   enzyme: pyruvate kinase, encoded by GDPS-52980, GDPS-48541, GDPS-48546, GDPS-49439, GDPS-48269, GDPS-52234, GDPS-48539, GDPS-46034, GDPS-48545, GDPS-48544, GDPS-45712, GDPS-54010, GDPS-53003, GDPS-47251, GDPS-49045, GDPS-48543, GDPS-46597, GDPS-46383, GDPS-48540, GDPS-51015, GDPS-52138, GDPS-46802, GDPS-48542, GDPS-46261
   follows step 7

Genes (69): GDPS-47921, GDPS-53218, GDPS-47268, GDPS-49583, GDPS-49599, GDPS-48811, GDPS-47748, GDPS-47760, GDPS-46767, GDPS-46453, GDPS-48291, GDPS-53928, GDPS-53905, GDPS-51899, GDPS-47618, GDPS-51898, GDPS-51902, GDPS-51897, GDPS-51901, GDPS-51900, GDPS-50141, GDPS-46837, GDPS-47135, GDPS-46373, GDPS-45901, GDPS-47391, GDPS-52333, GDPS-47779, GDPS-47780, GDPS-52542, GDPS-53138, GDPS-49096, GDPS-53324, GDPS-51001, GDPS-48853, GDPS-53070, GDPS-48071, GDPS-49701, GDPS-48852, GDPS-49400, GDPS-49399, GDPS-49888, GDPS-52274, GDPS-52678, GDPS-49686, GDPS-52980, GDPS-48541, GDPS-48546, GDPS-49439, GDPS-48269, GDPS-52234, GDPS-48539, GDPS-46034, GDPS-48545, GDPS-48544, GDPS-45712, GDPS-54010, GDPS-53003, GDPS-47251, GDPS-49045, GDPS-48543, GDPS-46597, GDPS-46383, GDPS-48540, GDPS-51015, GDPS-52138, GDPS-46802, GDPS-48542, GDPS-46261
